Selenocompound metabolism - Thamnophis sirtalis (common garter snake)
KEGG pathway tsr00450
Organism: Thamnophis sirtalis (common garter snake) (Eukaryotes > Animals > Reptiles > Squamata)
Genes are placed on KEGG's reference pathway by orthology. The organism may not use every step.
Only part of this genome's gene assignments is listed here.
Class: Metabolism > Metabolism of other amino acids

## Reactions
- L-Selenocysteine => L-Alanine + Hydrogen selenide. L-Selenocysteine + Reduced acceptor <=> Hydrogen selenide + L-Alanine + Acceptor (R03599, EC 4.4.1.16). Catalysed by selenocysteine lyase: SCLY (106538390).
- Hydrogen selenide => Selenophosphoric acid. ATP + Hydrogen selenide + H2O <=> AMP + Selenophosphoric acid + Orthophosphate (R03595, EC 2.7.9.3). Catalysed by selenide, water dikinase: 106540591, SEPHS1 (106549088).
- Selenate => Adenylyl selenate. ATP + Selenate <=> Diphosphate + Adenylyl selenate (R04929, EC 2.7.7.4). Catalysed by 3'-phosphoadenosine 5'-phosphosulfate synthase: PAPSS1 (106553902), PAPSS2 (106555283).
- Se-Methyl-L-selenocysteine => Methaneselenol. Se-Methyl-L-selenocysteine + H2O <=> Pyruvate + Ammonia + Methaneselenol (R09366, EC 4.4.1.1, 4.4.1.13). Catalysed by kynurenine---oxoglutarate transaminase / cysteine-S-conjugate beta-lyase / glutamine---phenylpyruvate transaminase: KYAT3 (106546061); cystathionine gamma-lyase: CTH (106548173).
- Se-Methyl-L-selenocysteine => Methylselenopyruvate. Se-Methyl-L-selenocysteine + 4-Methylthio-2-oxobutanoic acid <=> Methylselenopyruvate + L-Methionine (R09373, EC 2.6.1.-). Catalysed by kynurenine---oxoglutarate transaminase / cysteine-S-conjugate beta-lyase / glutamine---phenylpyruvate transaminase: KYAT3.
- L-Selenocystathionine => Selenohomocysteine. L-Selenocystathionine + H2O <=> Selenohomocysteine + Ammonia + Pyruvate (R04941, EC 4.4.1.13). Catalysed by kynurenine---oxoglutarate transaminase / cysteine-S-conjugate beta-lyase / glutamine---phenylpyruvate transaminase: KYAT3.
- Selenohomocysteine => L-Selenomethionine. Selenohomocysteine + 5-Methyltetrahydropteroyltri-L-glutamate <=> L-Selenomethionine + Tetrahydropteroyltri-L-glutamate (R09365, EC 2.1.1.13). Catalysed by 5-methyltetrahydrofolate--homocysteine methyltransferase: MTR (106542423), 106546822.
- L-Selenomethionine => Methaneselenol. L-Selenomethionine + H2O <=> Methaneselenol + Ammonia + 2-Oxobutanoate (R04770, EC 4.4.1.1). Catalysed by cystathionine gamma-lyase: CTH.
- L-Selenomethionine => Selenomethionyl-tRNA(Met). ATP + L-Selenomethionine + tRNA(Met) <=> AMP + Diphosphate + Selenomethionyl-tRNA(Met) (R04773, EC 6.1.1.10). Catalysed by methionyl-tRNA synthetase: MARS2 (106551333), MARS1 (106552746).
- Selenite => Hydrogen selenide. Hydrogen selenide + 3 NADP+ + 3 H2O <=> Selenite + 3 NADPH + 5 H+ (R03596, EC 1.8.1.9). Catalysed by thioredoxin reductase (NADPH): TXNRD3 (106539675), TXNRD1 (106557038).
- L-Seryl-tRNA(Sec) => O-Phosphoseryl-tRNA(Sec). L-Seryl-tRNA(Sec) + ATP <=> O-Phosphoseryl-tRNA(Sec) + ADP (R08223, EC 2.7.1.164). Catalysed by O-phosphoseryl-tRNA(Sec) kinase: PSTK (106554070).
- Methylselenic acid => Methaneselenol. 2 NADPH + 2 H+ + Methylselenic acid <=> 2 NADP+ + 2 H2O + Methaneselenol (R09372, EC 1.8.1.9). Catalysed by thioredoxin reductase (NADPH): TXNRD3, TXNRD1.
